EMBL GEMs Flavobacterium caeni CGMCC 1 7031: Threonine and Lysine Metabolism
Organism: Flavobacterium caeni CGMCC 1 7031
13 reactions and 14 genes.
The model file names no subsystems; reactions are grouped by the subsystem or pathway that their identifiers have in BiGG, VMH, KEGG or MetaCyc, so a group may be only a fragment of its pathway.

reaction | equation | compartment | EC | gene rule | PMID
Aspartate kinase | L-Aspartate + ATP <-> 4-Phospho-L-aspartate + ADP | cytosol | 2.7.2.4 | WP_091143871.1 or WP_091145358.1 | -
Aspartate-semialdehyde dehydrogenase | L-Aspartate 4-semialdehyde + Nicotinamide adenine dinucleotide phosphate + Phosphate <-> 4-Phospho-L-aspartate + H+ + Nicotinamide adenine dinucleotide phosphate - reduced | cytosol | 1.2.1.11 | WP_091142116.1 | -
L-allo-threonine dehydrogenase | L-Allo-threonine + Nicotinamide adenine dinucleotide phosphate <-> L-2-Amino-3-oxobutanoate + H+ + Nicotinamide adenine dinucleotide phosphate - reduced | cytosol | 1.1.1.381 | WP_091141841.1 | -
Homoserine dehydrogenase (NADPH) | L-Homoserine + Nicotinamide adenine dinucleotide phosphate <-> L-Aspartate 4-semialdehyde + H+ + Nicotinamide adenine dinucleotide phosphate - reduced | cytosol | 1.1.1.3 | WP_091145358.1 | -
Dihydrodipicolinate synthase | L-Aspartate 4-semialdehyde + Pyruvate -> 2,3-Dihydrodipicolinate + H+ + 2 H2O | cytosol | - | WP_091140577.1 | -
Dihydrodipicolinate reductase (NADPH) | 2,3-Dihydrodipicolinate + H+ + Nicotinamide adenine dinucleotide phosphate - reduced -> Nicotinamide adenine dinucleotide phosphate + 2,3,4,5-Tetrahydrodipicolinate | cytosol | 1.3.1.26 | WP_091146656.1 | -
Tetrahydrodipicolinate succinylase | H2O + Succinyl-CoA + 2,3,4,5-Tetrahydrodipicolinate -> Coenzyme A + N-Succinyl-2-L-amino-6-oxoheptanedioate | cytosol | 2.3.1.117 | WP_091140213.1 or WP_091141480.1 or WP_091141505.1 | -
Succinyldiaminopimelate transaminase | 2-Oxoglutarate + N-Succinyl-LL-2,6-diaminoheptanedioate <-> L-Glutamate + N-Succinyl-2-L-amino-6-oxoheptanedioate | cytosol | 2.6.1.17 | WP_091145677.1 | -
Homoserine kinase | ATP + L-Homoserine -> ADP + H+ + O-Phospho-L-homoserine | cytosol | 2.7.1.39 | WP_091145361.1 | -
Threonine synthase | H2O + O-Phospho-L-homoserine -> Phosphate + L-Threonine | cytosol | 4.2.3.1 | WP_091145364.1 | -
Succinyl-diaminopimelate desuccinylase | H2O + N-Succinyl-LL-2,6-diaminoheptanedioate -> LL-2,6-Diaminoheptanedioate + Succinate | cytosol | 3.5.1.18 | - | -
Diaminopimelate epimerase | LL-2,6-Diaminoheptanedioate <-> Meso-2,6-Diaminoheptanedioate | cytosol | 5.1.1.7 | WP_091142316.1 | -
Diaminopimelate decarboxylase | Meso-2,6-Diaminoheptanedioate + H+ -> CO2 + L-Lysine | cytosol | 4.1.1.20 | WP_091146717.1 | -